# D-Amino acid metabolism - Neobacillus mesonae
KEGG pathway nmk00470
Organism: Neobacillus mesonae (Prokaryotes > Bacteria > Bacilli > Neobacillus)
Projected from a reference pathway through KEGG orthologs, so not all of it need apply to this organism.
Class: Metabolism > Metabolism of other amino acids

## Reactions
- D-Ornithine <=> 5-Amino-2-oxopentanoic acid. D-Ornithine + 2-Oxo acid <=> 5-Amino-2-oxopentanoic acid + D-Amino acid (R02459, EC 2.6.1.21). Catalysed by D-alanine transaminase: dat (CHR53_21560).
- D-Arginine <=> 5-Guanidino-2-oxopentanoate. D-Arginine + 2-Oxo acid <=> 5-Guanidino-2-oxopentanoate + D-Amino acid (R02924, EC 2.6.1.21). Catalysed by D-alanine transaminase: dat.
- L-Alanine <=> D-Alanine (R00401, EC 5.1.1.1). Catalysed by alanine racemase: CHR53_01615.
- D-Alanine <=> Pyruvate. D-Alanine + 2-Oxoglutarate <=> Pyruvate + D-Glutamate (R01148, EC 2.6.1.21). Catalysed by D-alanine transaminase: dat.
- D-Alanine => D-Alanyl-D-alanine. ATP + 2 D-Alanine <=> ADP + Orthophosphate + D-Alanyl-D-alanine (R01150, EC 6.3.2.4). Catalysed by D-alanine-D-alanine ligase: CHR53_01555.
- D-Alanine <=> Pyruvate. D-Amino acid + Pyruvate <=> 2-Oxo acid + D-Alanine (R01344, EC 2.6.1.21). Catalysed by D-alanine transaminase: dat.
- D-Alanine => O-D-Alanyl-poly(ribitol phosphate). ATP + D-Alanine + Poly(ribitol phosphate) <=> AMP + Diphosphate + O-D-Alanyl-poly(ribitol phosphate) (R02718, EC 6.1.1.13). Catalysed by D-alanine--poly(phosphoribitol) ligase subunit 1: dltA (CHR53_11015); D-alanine--poly(phosphoribitol) ligase subunit 2: dltC (CHR53_11005).
- D-Glutamine => D-Glutamate. D-Glutamine + H2O <=> D-Glutamate + Ammonia (R01579, EC 3.5.1.2). Catalysed by glutaminase: glsA (CHR53_11765), glsA (CHR53_25825); phosphoribosylformylglycinamidine synthase subunit PurQ / glutaminase: CHR53_02405.
- D-Glutamate => UDP-N-acetylmuramoyl-L-alanyl-D-glutamate. ATP + UDP-N-acetylmuramoyl-L-alanine + D-Glutamate <=> ADP + Orthophosphate + UDP-N-acetylmuramoyl-L-alanyl-D-glutamate (R02783, EC 6.3.2.9). Catalysed by UDP-N-acetylmuramoylalanine--D-glutamate ligase: CHR53_09230.
- N-Acetyl-D-glutamate <=> N-Acetyl-L-glutamate (R13097, EC 5.1.1.25). Catalysed by L-Ala-D/L-Glu epimerase / N-acetyl-D-glutamate racemase: CHR53_10920.
- L-Glutamate <=> D-Glutamate (R00260, EC 5.1.1.3). Catalysed by glutamate racemase: CHR53_20955.
- D-Serine <=> Pyruvate. D-Serine <=> Pyruvate + Ammonia (R00221, EC 4.3.1.18). Catalysed by D-serine dehydratase: CHR53_12630.
- D-Phenylalanine <=> Phenylpyruvate. D-Phenylalanine + 2-Oxoglutarate <=> Phenylpyruvate + D-Glutamate (R01582, EC 2.6.1.21). Catalysed by D-alanine transaminase: dat.
- L-Proline <=> D-Proline (R01255, EC 5.1.1.4). Catalysed by proline racemase: CHR53_21985.
- D-Proline => 5-Aminopentanoate. 5-Aminopentanoate <=> D-Proline (R02825, EC 1.21.4.1). Catalysed by D-proline reductase (dithiol) PrdB: CHR53_14760.
- LL-2,6-Diaminoheptanedioate <=> meso-2,6-Diaminoheptanedioate (R02735, EC 5.1.1.7). Catalysed by diaminopimelate epimerase: CHR53_18090.
- meso-2,6-Diaminoheptanedioate => L-Lysine. meso-2,6-Diaminoheptanedioate <=> L-Lysine + CO2 (R00451, EC 4.1.1.20). Catalysed by diaminopimelate decarboxylase: lysA (CHR53_19160), CHR53_22300.
- D-Lysine => 6-Amino-2-oxohexanoate. D-Lysine + 2-Oxo acid <=> 6-Amino-2-oxohexanoate + D-Amino acid (R02851, EC 2.6.1.21). Catalysed by D-alanine transaminase: dat.
